# Protein biosynthesis > ribosome biogenesis > small ribosomal subunit (SSU) > SSU processome > pre-40S ribosomal subunit nuclear assembly > assembly factor (SWA3/RH36)

Organism: Arabidopsis thaliana
Source: MapMan bin assignment (MapMan store resource 532)

Genes assigned to this bin (1):
- RH36 (RNA helicase 36)

Identifier: 17.1.3.2.1.14
Parent bin: Protein biosynthesis > ribosome biogenesis > small ribosomal subunit (SSU) > SSU processome > pre-40S ribosomal subunit nuclear assembly
